Lysine biosynthesis in unclassified Bacteroidales (metagenomic species pangenome msp_1488)
Subsystem of Gut microbiome atlas model msp_1488, a genome-scale metabolic model of unclassified Bacteroidales (metagenomic species pangenome msp_1488). It holds 13 reactions.
The model file names no subsystems; reactions are grouped by the subsystem or pathway that their identifiers have in BiGG, VMH, KEGG or MetaCyc, so a group may be only a fragment of its pathway.

1. L-2-Aminoadipate:2-oxoglutarate aminotransferase (rxn01423), EC 2.6.1.39
   2-Oxoglutarate + L-2-Aminoadipate <=> L-Glutamate + 2-Oxoadipate  (cytosol)

2. Acetyl-L,L-diaminopimelate aminotransferase (rxn03086), EC 2.6.1.-
   2-Oxoglutarate + N-acetyl-LL-2,6-diaminopimelate <=> L-Glutamate + L-2-Acetamido-6-oxopimelate  (cytosol)

3. N-Succinyl-L-2,6-diaminoheptanedioate:2-ocoglytarate (rxn03087), EC 2.6.1.17
   2-Oxoglutarate + N-Succinyl-L-2,6-diaminopimelate <=> L-Glutamate + N-Succinyl-L-2-amino-6-oxopimelate  (cytosol)

4. Succinyl-CoA:2,3,4,5-tetrahydropyridine-2,6-dicarboxylate (rxn03031), EC 2.3.1.117
   CoA + N-Succinyl-L-2-amino-6-oxopimelate => H2O + Succinyl-CoA + tetrahydrodipicolinate  (cytosol)

5. 2,3,4,5-Tetrahydrodipicolinate:NADP+ oxidoreductase (rxn02929), EC 1.3.1.26
   NADP + tetrahydrodipicolinate <=> NADPH + H+ + Dihydrodipicolinate  (cytosol)

6. Acetyl-CoA:L-2,3,4,5-tetrahydrodipicolinate N2-acetyltransferase (rxn03030), EC 2.3.1.89
   H2O + Acetyl-CoA + tetrahydrodipicolinate <=> CoA + L-2-Acetamido-6-oxopimelate  (cytosol)

7. N6-Acetyl-LL-2,6-diaminoheptanedioate amidohydrolase (rxn01972), EC 3.5.1.47
   H2O + N-acetyl-LL-2,6-diaminopimelate => Acetate + LL-2,6-Diaminopimelate  (cytosol)

8. N-Succinyl-LL-2,6-diaminoheptanedioate amidohydrolase (rxn01973), EC 3.5.1.18
   H2O + N-Succinyl-L-2,6-diaminopimelate <=> Succinate + LL-2,6-Diaminopimelate  (cytosol)

9. LL-2,6-Diaminoheptanedioate 2-epimerase (rxn01974), EC 5.1.1.7
   LL-2,6-Diaminopimelate <=> meso-2,6-Diaminopimelate  (cytosol)

10. meso-2,6-diaminoheptanedioate:NADP+ oxidoreductase (deaminating) (rxn01991), EC 1.4.1.16
   H2O + NADP + meso-2,6-Diaminopimelate <=> NADPH + NH3 + H+ + L-2-Amino-6-oxopimelate  (cytosol)

11. UDP-N-acetylmuramoyl-L-alanyl-D-glutamate:meso-2,6- (rxn02011), EC 6.3.2.13
   ATP + meso-2,6-Diaminopimelate + UDP-N-acetylmuramoyl-L-alanyl-D-glutamate => ADP + Phosphate + H+ + UDP-N-acetylmuramoyl-L-alanyl-D-gamma-glutamyl-meso-2-6-diaminopimelate  (cytosol)

12. UDP-N-acetylmuramoyl-L-alanyl-D-glutamyl-meso-2,6- (rxn03164), EC 6.3.2.10, 6.3.2.15
   ATP + Ala-Ala + UDP-N-acetylmuramoyl-L-alanyl-D-gamma-glutamyl-meso-2-6-diaminopimelate => ADP + Phosphate + H+ + UDP-N-acetylmuramoyl-L-alanyl-D-glutamyl-6-carboxy-L-lysyl-D-alanyl- D-alanine  (cytosol)

13. LL-2,6-diaminoheptanedioate:2-oxoglutarate aminotransferase (rxn07441), EC 2.6.1.83
   2-Oxoglutarate + LL-2,6-Diaminopimelate => H2O + L-Glutamate + H+ + tetrahydrodipicolinate  (cytosol)